Beta-ketoadipate pathway in Pseudonocardia asaccharolytica DSM 44247 = NBRC 16224

Class: Aromatic compound metabolism. Proteins placed by automatic annotation (unreviewed entries).

Sub-pathway: 5-oxo-4,5-dihydro-2-furylacetate from catechol
Step 3 of 3: muconolactone Delta-isomerase (EC 5.3.3.4). Genes: PA7_13610 (A0A511D1V3)
  (S)-muconolactone = (4,5-dihydro-5-oxofuran-2-yl)-acetate [RHEA:12348]
